Organism: Dictyoglomus thermophilum H-6-12 ATCC 35947, genome GCF_000020965.1 (Other_Bacteria); 4 of 9 orthologous groups of one pathway present.

- LpxA, Acyl-[acyl carrier protein]--UDP-N-acetylglucosamine O-acyltransferase (COG1043; EC 2.3.1.129): DICTH_RS03170 (WP_012548453.1, 257 aa)
- LpxC, UDP-3-O-acyl-N-acetylglucosamine deacetylase (COG0774; EC 3.5.1.108): DICTH_RS03160 (WP_012548698.1, 279 aa)
- LpxD, UDP-3-O-[3-hydroxymyristoyl] glucosamine N-acyltransferase (COG1044; EC 2.3.1.191): DICTH_RS03155 (WP_012548482.1, 337 aa)
- LpxB, Lipid A disaccharide synthetase (COG0763; EC 2.4.1.182): DICTH_RS03175 (WP_012547359.1, 363 aa), DICTH_RS03180 (WP_012548451.1, 367 aa)
Not found in this genome: LpxK (COG1663), KdsA (COG2877), KdsB (COG1212), KdtA (COG1519), LpxP (COG1560)

Pathway or system: Lipid A biosynthesis.
